Steroid degradation - Amycolatopsis rhizosphaerihabitans
KEGG pathway arhi00984
Organism: Amycolatopsis rhizosphaerihabitans (Prokaryotes > Bacteria > Actinomycetota > Amycolatopsis)
Derived from the reference map by orthology, which does not show that the pathway is active here.
Only part of this genome's gene assignments is listed here.
Class: Metabolism > Xenobiotics biodegradation and metabolism

## Reactions
5-Androstene-3,17-dione <=> Androstenedione (R09955, EC 5.3.3.1). Catalysed by steroid Delta-isomerase: AB5I40_44410.
